Organism: Lonicera japonica
Source: MapMan bin assignment (PLAZA 5.0)

Genes assigned to this bin (2):
- Lj5A85T111
- Lj9C488T7

MapMan bin: Protein homeostasis > protein quality control > ER Quality Control (ERQC) machinery > calnexin/calreticulin chaperone system > CNX-CRT cycle > lectin chaperone (CNX)
Identifier: 19.1.1.1.1.1
Parent bin: Protein homeostasis > protein quality control > ER Quality Control (ERQC) machinery > calnexin/calreticulin chaperone system > CNX-CRT cycle
